Organism: Tepidimonas charontis. Proteins placed by automatic annotation (unreviewed entries).

Sub-pathway: XMP from IMP
Step 1 of 1: IMP dehydrogenase (EC 1.1.1.205). Genes: guaB_1 (Tchar_01014, A0A554XGY0)
  IMP + NAD(+) + H2O = XMP + NADH + H(+) [RHEA:11708]

Pathway: XMP biosynthesis via de novo pathway (purine metabolism) in Tepidimonas charontis.
